A KEGG organism pathway
Organism: Helicobacter felistomachi (Prokaryotes > Bacteria > Campylobacterota > Helicobacter)
Projected from a reference pathway through KEGG orthologs, so not all of it need apply to this organism.
Only part of this genome's gene assignments is listed here.

Reaction sequence 1
(1) Sedoheptulose 7-phosphate <=> D-glycero-beta-D-manno-Heptose 7-phosphate (R05645, EC 5.3.1.28). Catalysed by D-sedoheptulose 7-phosphate isomerase: gmhA (NHP21005_04240).
(2) D-glycero-beta-D-manno-Heptose 7-phosphate => D-glycero-beta-D-manno-Heptose 1,7-bisphosphate. ATP + D-glycero-beta-D-manno-Heptose 7-phosphate <=> ADP + D-glycero-beta-D-manno-Heptose 1,7-bisphosphate (R05646, EC 2.7.1.167). Catalysed by D-beta-D-heptose 7-phosphate kinase / D-beta-D-heptose 1-phosphate adenosyltransferase: hldE (NHP21005_04250).
(3) D-glycero-beta-D-manno-Heptose 1,7-bisphosphate => D-glycero-beta-D-manno-Heptose 1-phosphate. D-glycero-beta-D-manno-Heptose 1,7-bisphosphate + H2O <=> D-glycero-beta-D-manno-Heptose 1-phosphate + Orthophosphate (R05647, EC 3.1.3.82). Catalysed by D-glycero-D-manno-heptose 1,7-bisphosphate phosphatase: gmhB (NHP21005_04280).
(4) D-glycero-beta-D-manno-Heptose 1-phosphate => ADP-D-glycero-beta-D-manno-heptose. ATP + D-glycero-beta-D-manno-Heptose 1-phosphate <=> Diphosphate + ADP-D-glycero-beta-D-manno-heptose (R05644, EC 2.7.7.70). Catalysed by D-beta-D-heptose 7-phosphate kinase / D-beta-D-heptose 1-phosphate adenosyltransferase: hldE.
(5) ADP-D-glycero-beta-D-manno-heptose <=> ADP-L-glycero-beta-D-manno-heptose (R05176, EC 5.1.3.20). Catalysed by ADP-L-glycero-D-manno-heptose 6-epimerase: rfaD (NHP21005_04270).

Reaction sequence 2 (genes listed for only part of it)
(1) UDP-N-acetyl-alpha-D-glucosamine => UDP-2-acetamido-2,6-dideoxy-beta-L-arabino-hexos-4-ulose. UDP-N-acetyl-alpha-D-glucosamine <=> UDP-2-acetamido-2,6-dideoxy-beta-L-arabino-hexos-4-ulose + H2O (R09697, EC 4.2.1.115). Catalysed by UDP-N-acetylglucosamine 4,6-dehydratase: pseB (NHP21005_04540).
(2) UDP-2-acetamido-2,6-dideoxy-beta-L-arabino-hexos-4-ulose => UDP-4-amino-4,6-dideoxy-N-acetyl-beta-L-altrosamine. UDP-4-amino-4,6-dideoxy-N-acetyl-beta-L-altrosamine + 2-Oxoglutarate <=> UDP-2-acetamido-2,6-dideoxy-beta-L-arabino-hexos-4-ulose + L-Glutamate (R09825, EC 2.6.1.92). Catalysed by UDP-4-amino-4,6-dideoxy-L-N-acetyl-beta-L-altrosamine transaminase: NHP21005_14780.
(3) UDP-4-amino-4,6-dideoxy-N-acetyl-beta-L-altrosamine => UDP-2,4-bis(acetamido)-2,4,6-trideoxy-beta-L-altropyranose. UDP-4-amino-4,6-dideoxy-N-acetyl-beta-L-altrosamine + Acetyl-CoA <=> UDP-2,4-bis(acetamido)-2,4,6-trideoxy-beta-L-altropyranose + CoA (R09842, EC 2.3.1.202). Catalysed by UDP-4-amino-4,6-dideoxy-N-acetyl-beta-L-altrosamine N-acetyltransferase: pseH (NHP21005_02360).
(4) UDP-2,4-bis(acetamido)-2,4,6-trideoxy-beta-L-altropyranose => 2,4-Bis(acetamido)-2,4,6-trideoxy-beta-L-altropyranose. Reaction R09834.
(5) 2,4-Bis(acetamido)-2,4,6-trideoxy-beta-L-altropyranose => Pseudaminic acid. 2,4-Bis(acetamido)-2,4,6-trideoxy-beta-L-altropyranose + Phosphoenolpyruvate + H2O <=> Pseudaminic acid + Orthophosphate (R09841, EC 2.5.1.97). Catalysed by pseudaminic acid synthase: neuB (NHP21005_02350).
(6) Pseudaminic acid => CMP-pseudaminic acid. Reaction R09843.

Reaction sequence 3 (genes listed for only part of it)
(1) D-Ribulose 5-phosphate <=> D-Arabinose 5-phosphate. D-Arabinose 5-phosphate <=> D-Ribulose 5-phosphate (R01530, EC 5.3.1.13). Catalysed by arabinose-5-phosphate isomerase: kpsF (NHP21005_17120).
(2) D-Arabinose 5-phosphate => 3-Deoxy-D-manno-octulosonate 8-phosphate. 3-Deoxy-D-manno-octulosonate 8-phosphate + Orthophosphate <=> Phosphoenolpyruvate + D-Arabinose 5-phosphate + H2O (R03254, EC 2.5.1.55). Catalysed by 2-dehydro-3-deoxyphosphooctonate aldolase (KDO 8-P synthase): kdsA (NHP21005_01500).
(3) 3-Deoxy-D-manno-octulosonate 8-phosphate => 3-Deoxy-D-manno-octulosonate. Reaction R03350.
(4) 3-Deoxy-D-manno-octulosonate => CMP-3-deoxy-D-manno-octulosonate. CTP + 3-Deoxy-D-manno-octulosonate <=> Diphosphate + CMP-3-deoxy-D-manno-octulosonate (R03351, EC 2.7.7.38). Catalysed by 3-deoxy-manno-octulosonate cytidylyltransferase (CMP-KDO synthetase): kdsB (NHP21005_06250).

Reaction sequence 4 (genes listed for only part of it)
(1) Sedoheptulose 7-phosphate <=> D-glycero-alpha-D-manno-Heptose 7-phosphate (R09769, EC 5.3.1.28). Catalysed by D-sedoheptulose 7-phosphate isomerase: gmhA.
(2) D-glycero-alpha-D-manno-Heptose 7-phosphate => D-glycero-alpha-D-manno-Heptose 1,7-bisphosphate. Reaction R09770.
(3) D-glycero-alpha-D-manno-Heptose 1,7-bisphosphate => D-glycero-alpha-D-manno-Heptose 1-phosphate. D-glycero-alpha-D-manno-Heptose 1,7-bisphosphate + H2O <=> D-glycero-alpha-D-manno-Heptose 1-phosphate + Orthophosphate (R09771, EC 3.1.3.83). Catalysed by D-glycero-D-manno-heptose 1,7-bisphosphate phosphatase: gmhB.
(4) D-glycero-alpha-D-manno-Heptose 1-phosphate => GDP-D-glycero-alpha-D-manno-heptose. Reaction R09772.

Further reactions
GDP-4-dehydro-6-deoxy-D-mannose => GDP-L-fucose. GDP-L-fucose + NADP+ <=> GDP-4-dehydro-6-deoxy-D-mannose + NADPH + H+ (R05692, EC 1.1.1.271). Catalysed by GDP-L-fucose synthase: nolK (NHP21005_11400).
D-Mannose 1-phosphate <=> GDP-mannose. GTP + D-Mannose 1-phosphate <=> Diphosphate + GDP-mannose (R00885, EC 2.7.7.13). Catalysed by mannose-1-phosphate guanylyltransferase: manC (NHP21005_14360).
D-Glucose 1-phosphate <=> UDP-glucose. UTP + D-Glucose 1-phosphate <=> Diphosphate + UDP-glucose (R00289, EC 2.7.7.9). Catalysed by UTP--glucose-1-phosphate uridylyltransferase: galU (NHP21005_04390).
N-Acetyl-alpha-D-glucosamine 1-phosphate => UDP-N-acetyl-alpha-D-glucosamine. UTP + N-Acetyl-alpha-D-glucosamine 1-phosphate <=> Diphosphate + UDP-N-acetyl-alpha-D-glucosamine (R00416, EC 2.7.7.23). Catalysed by bifunctional UDP-N-acetylglucosamine pyrophosphorylase / glucosamine-1-phosphate N-acetyltransferase: glmU (NHP21005_10830).

The pathway described above: O-Antigen nucleotide sugar biosynthesis - Helicobacter felistomachi
KEGG pathway hfi00541
Class: Metabolism > Glycan biosynthesis and metabolism

Modules complete in this genome
ADP-LDmanHep biosynthesis, sedoheptulose-7P => ADP-LDmanHep (M00064)
